A KEGG organism pathway
Organism: Vibrio sp. EJY3 (Prokaryotes > Bacteria > other Gammaproteobacteria > Vibrio)
Derived from the reference map by orthology, which does not show that the pathway is active here.

[Reactions]
  L-Tryptophan => Indole. L-Tryptophan + H2O <=> Indole + Pyruvate + Ammonia (R00673, EC 4.1.99.1). Catalysed by tryptophanase: tnaA (VEJY3_23856).
  3-Hydroxyanthranilate => Cinnavalininate. 2 3-Hydroxyanthranilate + 4 Oxygen <=> Cinnavalininate + 2 Superoxide + 2 Hydrogen peroxide + 2 H+ (R02670, EC 1.11.1.21). Catalysed by catalase-peroxidase: VEJY3_19231, VEJY3_20516, VEJY3_24006.
  Indole-3-acetaldehyde => Indole-3-acetate. Indole-3-acetaldehyde + NAD+ + H2O <=> Indole-3-acetate + NADH + H+ (R02678, EC 1.2.1.3). Catalysed by aldehyde dehydrogenase (NAD+): VEJY3_09310, VEJY3_23211.
  (Indol-3-yl)acetamide => Indole-3-acetate. (Indol-3-yl)acetamide + H2O <=> Indole-3-acetate + Ammonia (R03096, EC 3.5.1.4). Catalysed by amidase: VEJY3_06745.
  3-Indoleacetonitrile => Indole-3-acetate. 3-Indoleacetonitrile + 2 H2O <=> Indole-3-acetate + Ammonia (R03093, EC 3.5.5.1). Catalysed by nitrilase: VEJY3_18251.
  2-Oxoadipate => Glutaryl-CoA. 2-Oxoadipate + CoA + NAD+ <=> Glutaryl-CoA + CO2 + NADH + H+ (R01933, EC 1.2.1.-). Catalysed by dihydrolipoyl dehydrogenase: VEJY3_12995; 2-oxoglutarate dehydrogenase E2 component (dihydrolipoamide succinyltransferase): VEJY3_03860.
  Crotonoyl-CoA => (S)-3-Hydroxybutanoyl-CoA. (S)-3-Hydroxybutanoyl-CoA <=> Crotonoyl-CoA + H2O (R03026, EC 4.2.1.17). Catalysed by 3-hydroxyacyl-CoA dehydrogenase / enoyl-CoA hydratase / 3-hydroxybutyryl-CoA epimerase: fadJ (VEJY3_11375); 3-hydroxyacyl-CoA dehydrogenase / enoyl-CoA hydratase / 3-hydroxybutyryl-CoA epimerase / enoyl-CoA isomerase: fadB (VEJY3_00140).
  (S)-3-Hydroxybutanoyl-CoA => Acetoacetyl-CoA. (S)-3-Hydroxybutanoyl-CoA + NAD+ <=> Acetoacetyl-CoA + NADH + H+ (R01975, EC 1.1.1.35). Catalysed by 3-hydroxyacyl-CoA dehydrogenase / enoyl-CoA hydratase / 3-hydroxybutyryl-CoA epimerase: fadJ; 3-hydroxyacyl-CoA dehydrogenase / enoyl-CoA hydratase / 3-hydroxybutyryl-CoA epimerase / enoyl-CoA isomerase: fadB.
  Acetoacetyl-CoA => Acetyl-CoA. 2 Acetyl-CoA <=> CoA + Acetoacetyl-CoA (R00238, EC 2.3.1.9). Catalysed by acetyl-CoA C-acetyltransferase: VEJY3_17606, VEJY3_18551, VEJY3_20616.
  5-Hydroxyindoleacetaldehyde => 5-Hydroxyindoleacetate. 5-Hydroxyindoleacetaldehyde + NAD+ + H2O <=> 5-Hydroxyindoleacetate + H+ + NADH (R04903, EC 1.2.1.3). Catalysed by aldehyde dehydrogenase (NAD+): VEJY3_09310, VEJY3_23211.

This pathway is Tryptophan metabolism - Vibrio sp. EJY3.
KEGG pathway vej00380
Class: Metabolism > Amino acid metabolism
